Gut microbiome atlas model msp_0592: Valine, leucine and isoleucine biosynthesis
Organism: unclassified Christensenellaceae-Catabacteriaceae (metagenomic species pangenome msp_0592)
13 reactions.
The model file names no subsystems; reactions are grouped by the subsystem or pathway that their identifiers have in BiGG, VMH, KEGG or MetaCyc, so a group may be only a fragment of its pathway.

1. rxn00735, EC 1.1.1.85
   NADH + CO2 + 2-Oxobutyrate <-> NAD + D-erythro-3-Methylmalate  (cytosol)

2. rxn02751
   H2O + Citraconate <-> D-erythro-3-Methylmalate  (cytosol)

3. L-Valine:pyruvate aminotransferase (rxn00904), EC 2.6.1.66
   Pyruvate + L-Valine <-> L-Alanine + 3-Methyl-2-oxobutanoate  (cytosol)

4. 3-Carboxy-3-hydroxy-4-methylpentanoate 3-methyl-2-oxobutanoate-lyase (rxn00902), EC 2.3.3.13, 4.1.3.12
   H2O + Acetyl-CoA + 3-Methyl-2-oxobutanoate -> CoA + H+ + 2-Isopropylmalate  (cytosol)

5. 2-Isopropylmalate hydro-lyase (rxn02789), EC 4.2.1.33
   2-Isopropylmalate <-> H2O + 2-Isopropylmaleate  (cytosol)

6. 3-Isopropylmalate hydro-lyase (rxn02811), EC 4.2.1.33
   3-Isopropylmalate <-> H2O + 2-Isopropylmaleate  (cytosol)

7. (R)-2-Methylmalate hydro-lyase (rxn02749), EC 4.2.1.35
   D-Citramalate <-> H2O + Citraconate  (cytosol)

8. 3-Isopropylmalate:NAD+ oxidoreductase (rxn03062), EC 1.1.1.85
   NAD + 3-Isopropylmalate <-> NADH + H+ + 2-isopropyl-3-oxosuccinate  (cytosol)

9. (R)-2,3-Dihydroxy-3-methylbutanoate:NADP+ oxidoreductase (rxn03068), EC 1.1.1.86
   NADPH + H+ + 2-Oxo-3-hydroxyisovalerate -> NADP + 2,3-Dihydroxy-isovalerate  (cytosol)

10. 2-aceto-2-hydroxybutanoate synthase (rxn08043), EC 4.1.3.18
   Pyruvate + H+ + 2-Oxobutyrate -> CO2 + 2-Aceto-2-hydroxybutanoate  (cytosol)

11. (S)-2-Aceto-2-hydroxybutanoate:NADP+ oxidoreductase (isomerizing) (rxn03436), EC 1.1.1.86, 5.4.99.3
   2-Aceto-2-hydroxybutanoate <-> (R)-3-Hydroxy-3-methyl-2-oxopentanoate  (cytosol)

12. (R)-2,3-Dihydroxy-3-methylpentanoate:NADP+ oxidoreductase (rxn03435), EC 1.1.1.86
   NADPH + H+ + (R)-3-Hydroxy-3-methyl-2-oxopentanoate -> NADP + 2,3-Dihydroxy-3-methylvalerate  (cytosol)

13. (R)-2,3-Dihydroxy-3-methylpentanoate hydro-lyase (rxn03437), EC 4.2.1.9
   2,3-Dihydroxy-3-methylvalerate -> H2O + 3MOP  (cytosol)